Receptor: LRRTM4
Organism: Bos taurus

Ligands in cell-cell communication lists:
1. GPC1 (Glypican-1): listed by ConnectomeDB2025; inferred from the human pair; PMID 23911103
2. GPC3: listed by ConnectomeDB2025; inferred from the human pair; PMID 23911103
3. GPC4: listed by ConnectomeDB2025; inferred from the human pair; PMID 23911103
4. GPC5: listed by ConnectomeDB2025; inferred from the human pair; PMID 23911103
5. GPC6: listed by ConnectomeDB2025; inferred from the human pair; PMID 23911103
6. NRXN1 (Neurexin-1): listed by ConnectomeDB2025; inferred from the human pair; PMID 20064387, 23911103, 31995730